Acarbose and validamycin biosynthesis - Sphingobacterium psychroaquaticum
KEGG pathway spsc00525
Organism: Sphingobacterium psychroaquaticum (Prokaryotes > Bacteria > Bacteroidota > Sphingobacterium)
Derived from the reference map by orthology, which does not show that the pathway is active here.
Class: Metabolism > Biosynthesis of other secondary metabolites

Reactions:
* D-Glucose 1-phosphate => dTDP-glucose. dTTP + D-Glucose 1-phosphate <=> Diphosphate + dTDP-glucose (R02328, EC 2.7.7.24). Catalysed by glucose-1-phosphate thymidylyltransferase: E2P86_16695.
* dTDP-glucose => dTDP-4-oxo-6-deoxy-D-glucose. dTDP-glucose <=> dTDP-4-oxo-6-deoxy-D-glucose + H2O (R06513, EC 4.2.1.46). Catalysed by dTDP-glucose 4,6-dehydratase: rfbB (E2P86_16710), E2P86_16740.

Compounds on the reference map, across all species:
D-Glucose 1-phosphate; dTDP-glucose; dTDP-4-amino-4,6-dideoxy-D-glucose; Acarbose; dTDP-4-oxo-6-deoxy-D-glucose; Validamycin A; 2-epi-5-epi-Valiolone; 2-epi-5-epi-Valiolone 7-phosphate; 5-epi-Valiolone 7-phosphate; 5-epi-Valiolone; 2-Keto-5-epi-valiolone; Valienone; Valienone 7-phosphate; Salbostatin; Cetoniacytone A; Validoxylamine A; alpha-D-Sedoheptulopyranose 7-phosphate; Acarbose 7IV-phosphate; 5-epi-Valiolol 7-phosphate; 1-epi-Valienol 7-phosphate; 1,7-Diphospho-1-epi-valienol; NDP-1-epi-valienol 7-phosphate; dTDP-acarviose-7-phosphate; 1-epi-Valienol 1-phosphate; NDP-1-epi-valienol; Salbostatin 6'-phosphate; Validamine 7-phosphate; Validone 7-phosphate; Validoxylamine A 7'-phosphate; 2-Amino-5-epi-valiolone; 2-Aminovalienone; Cetoniacytone B; Validamycin B; Valienol 1-phosphate; GDP-valienol; Valienol 7-phosphate

Related pathways:
* Pentose phosphate pathway; Amino sugar and nucleotide sugar metabolism
